Tartrate degradation in Bradyrhizobium valentinum

Class: Carbohydrate acid metabolism. Proteins placed by automatic annotation (unreviewed entries).

Sub-pathway: 2-hydroxy-3-oxosuccinate from L-tartrate
Step 1 of 1: tartrate dehydrogenase (EC 1.1.1.93); D-malate dehydrogenase (decarboxylating) (EC 1.1.1.83); tartrate decarboxylase (EC 4.1.1.73). Genes: CP49_16605 (A0A0R3KY40)
  (2R,3S)-tartrate + NAD(+) = 2-hydroxy-3-oxosuccinate + NADH + H(+) [RHEA:16457]
  (R)-malate + NAD(+) = pyruvate + CO2 + NADH [RHEA:18365]
  (2R,3R)-tartrate + H(+) = (R)-glycerate + CO2 [RHEA:13317]
  tartrate + NAD(+) = 2-hydroxy-3-oxosuccinate + NADH + H(+) [RHEA:18853]
  (2R,3R)-tartrate + NAD(+) = 2-hydroxy-3-oxosuccinate + NADH + H(+) [RHEA:15209]
Step 1 of 1: D-malate dehydrogenase (decarboxylating) (EC 1.1.1.83); tartrate decarboxylase (EC 4.1.1.73); tartrate dehydrogenase (EC 1.1.1.93). Genes: CP49_14700 (A0A0R3KYY6)
  (R)-malate + NAD(+) = pyruvate + CO2 + NADH [RHEA:18365]
  (2R,3R)-tartrate + H(+) = (R)-glycerate + CO2 [RHEA:13317]
  tartrate + NAD(+) = 2-hydroxy-3-oxosuccinate + NADH + H(+) [RHEA:18853]
  (2R,3R)-tartrate + NAD(+) = 2-hydroxy-3-oxosuccinate + NADH + H(+) [RHEA:15209]
  (2R,3S)-tartrate + NAD(+) = 2-hydroxy-3-oxosuccinate + NADH + H(+) [RHEA:16457]
